DTTP biosynthesis in Piromyces finnis

Class: Pyrimidine metabolism. Proteins placed by automatic annotation (unreviewed entries).

Member: thymidylate synthase (EC 2.1.1.45). Genes: BCR36DRAFT_355071 (A0A1Y1V6B1)
  dUMP + (6R)-5,10-methylene-5,6,7,8-tetrahydrofolate = 7,8-dihydrofolate + dTMP [RHEA:12104]
